Histidine biosynthesis in Indioceanicola profundi SCSIO 08040

Genome GCF_003568845.1 (Alphaproteobacteria); 10 of 11 orthologous groups present.

- PrsA, Phosphoribosylpyrophosphate synthetase (COG0462; EC 2.7.6.1): DOL89_RS04425 (WP_119680245.1, 310 aa), DOL89_RS11485 (WP_119679281.1, 302 aa)
- HisG, ATP phosphoribosyltransferase (COG0040; EC 2.4.2.17): DOL89_RS10410 (WP_119680363.1, 222 aa)
- HisI2, Phosphoribosyl-ATP pyrophosphohydrolase (COG0140; EC 3.6.1.31): DOL89_RS15240 (WP_119679916.1, 111 aa)
- HisI1, Phosphoribosyl-AMP cyclohydrolase (COG0139; EC 3.5.4.19): DOL89_RS06195 (WP_119678351.1, 137 aa)
- HisA, Phosphoribosylformimino-5-aminoimidazole carboxamide ribonucleotide (ProFAR) isomerase (COG0106; EC 5.3.1.16): DOL89_RS15250 (WP_119679918.1, 242 aa)
- HisF, Imidazole glycerol-phosphate, synthase subunit (COG0107; EC 4.3.2.10): DOL89_RS15245 (WP_119679917.1, 253 aa)
- HisH, Imidazole glycerol-phosphate synthase, glutamine amidotransferase subunit (COG0118; EC 4.3.2.10): DOL89_RS15260 (WP_119679920.1, 215 aa)
- HisB2, Imidazole glycerol-phosphate dehydratase (COG0131; EC 4.2.1.19): DOL89_RS15265 (WP_119679921.1, 200 aa)
- HisB1/GmhB, Histidinol phosphatase, HAD superfamily (COG0241; EC 3.1.3.15): DOL89_RS16675 (WP_119680526.1, 174 aa)
- HisD, Histidinol dehydrogenase (COG0141; EC 1.1.1.23): DOL89_RS10405 (WP_119679089.1, 434 aa)
Not found in this genome: HIS2 (COG1387)
